Pathway: Phenylalanine metabolism - Burkholderia sp. YI23
KEGG pathway byi00360
Organism: Burkholderia sp. YI23 (Prokaryotes > Bacteria > Betaproteobacteria > Burkholderia)
Genes are placed on KEGG's reference pathway by orthology. The organism may not use every step.
Class: Metabolism > Amino acid metabolism

## Phenylacetate degradation, phenylaxetate => acetyl-CoA/succinyl-CoA (module M00878, partly present)
Step 1: Phenylacetic acid => Phenylacetyl-CoA. ATP + Phenylacetic acid + CoA <=> AMP + Diphosphate + Phenylacetyl-CoA (R02539, EC 6.2.1.30). Catalysed by phenylacetate-CoA ligase: BYI23_A014480, BYI23_A023080, BYI23_C011440.
Step 2: Phenylacetyl-CoA => 2-(1,2-Epoxy-1,2-dihydrophenyl)acetyl-CoA. Phenylacetyl-CoA + Oxygen + NADPH + H+ <=> 2-(1,2-Epoxy-1,2-dihydrophenyl)acetyl-CoA + H2O + NADP+ (R09838, EC 1.14.13.149). Catalysed by ring-1,2-phenylacetyl-CoA epoxidase subunit PaaA: paaA (BYI23_A024660), paaA (BYI23_A014550); ring-1,2-phenylacetyl-CoA epoxidase subunit PaaB: paaB (BYI23_A024670), paaB (BYI23_A014540); ring-1,2-phenylacetyl-CoA epoxidase subunit PaaC: paaI (BYI23_A024680), paaI (BYI23_A014530); ring-1,2-phenylacetyl-CoA epoxidase subunit PaaD: paaJ (BYI23_A024690), paaJ (BYI23_A014520); ring-1,2-phenylacetyl-CoA epoxidase subunit PaaE: paaK (BYI23_A024700), paaK (BYI23_A014510).
Step 3: 2-(1,2-Epoxy-1,2-dihydrophenyl)acetyl-CoA <=> 2-Oxepin-2(3H)-ylideneacetyl-CoA (R09837, EC 5.3.3.18). Catalysed by 2-(1,2-epoxy-1,2-dihydrophenyl)acetyl-CoA isomerase: BYI23_D008630, BYI23_A023060, BYI23_C008080.
Step 4: 2-Oxepin-2(3H)-ylideneacetyl-CoA => 3-Oxo-5,6-dehydrosuberyl-CoA semialdehyde. Reaction R09836. No gene is listed for this step.
Step 5: 3-Oxo-5,6-dehydrosuberyl-CoA semialdehyde => 3-Oxo-5,6-dehydrosuberyl-CoA. Reaction R09820. No gene is listed for this step.
Step 6: 3-Oxo-5,6-dehydrosuberyl-CoA => 5-Carboxy-2-pentenoyl-CoA. 3-Oxo-5,6-dehydrosuberyl-CoA + CoA <=> 5-Carboxy-2-pentenoyl-CoA + Acetyl-CoA (R09839, EC 2.3.1.223). Catalysed by 2-(1,2-epoxy-1,2-dihydrophenyl)acetyl-CoA isomerase: BYI23_D008630, BYI23_A023060, BYI23_C008080.
Step 7: 5-Carboxy-2-pentenoyl-CoA => (3S)-3-Hydroxyadipyl-CoA. 5-Carboxy-2-pentenoyl-CoA + H2O <=> (3S)-3-Hydroxyadipyl-CoA (R06942, EC 4.2.1.17). Catalysed by enoyl-CoA hydratase: BYI23_A023040, BYI23_C008090.
Step 8: (3S)-3-Hydroxyadipyl-CoA => 3-Oxoadipyl-CoA. (3S)-3-Hydroxyadipyl-CoA + NAD+ <=> 3-Oxoadipyl-CoA + NADH + H+ (R06941, EC 1.1.1.157). Catalysed by 3-hydroxybutyryl-CoA dehydrogenase: BYI23_A014490, BYI23_B010090, BYI23_A016790.
Step 9: 3-Oxoadipyl-CoA => Succinyl-CoA. Reaction R00829. No gene is listed for this step.

## Further reactions
  trans-Cinnamate => cis-3-(3-Carboxyethenyl)-3,5-cyclohexadiene-1,2-diol. trans-Cinnamate + Oxygen + NADH + H+ <=> cis-3-(3-Carboxyethenyl)-3,5-cyclohexadiene-1,2-diol + NAD+ (R06783, EC 1.14.12.19). Catalysed by 3-phenylpropionate/trans-cinnamate dioxygenase ferredoxin reductase component: BYI23_D012580, BYI23_D012650, BYI23_D006370, BYI23_D003200, BYI23_C011280, BYI23_D004930; 3-phenylpropionate/trans-cinnamate dioxygenase ferredoxin component: BYI23_D006380, BYI23_C011400, BYI23_C013140, BYI23_D006900.
  trans-3-Hydroxycinnamate => trans-2,3-Dihydroxycinnamate. trans-3-Hydroxycinnamate + Oxygen + NADH + H+ <=> trans-2,3-Dihydroxycinnamate + H2O + NAD+ (R06787, EC 1.14.13.127). Catalysed by 3-(3-hydroxy-phenyl)propionate hydroxylase: BYI23_B003840.
  2-Hydroxy-2,4-pentadienoate => 4-Hydroxy-2-oxopentanoate. 2-Hydroxy-2,4-pentadienoate + H2O <=> 4-Hydroxy-2-oxopentanoate (R02601, EC 4.2.1.80). Catalysed by 2-keto-4-pentenoate hydratase: BYI23_A012640, BYI23_D007770.
  3-(3-Hydroxyphenyl)propanoic acid => 3-(2,3-Dihydroxyphenyl)propanoate. 3-(3-Hydroxyphenyl)propanoic acid + Oxygen + NADH + H+ <=> 3-(2,3-Dihydroxyphenyl)propanoate + H2O + NAD+ (R06786, EC 1.14.13.127). Catalysed by 3-(3-hydroxy-phenyl)propionate hydroxylase: BYI23_B003840.
  Phenylpropanoate => cis-3-(Carboxy-ethyl)-3,5-cyclo-hexadiene-1,2-diol. Phenylpropanoate + Oxygen + NADH + H+ <=> cis-3-(Carboxy-ethyl)-3,5-cyclo-hexadiene-1,2-diol + NAD+ (R06782, EC 1.14.12.19). Catalysed by 3-phenylpropionate/trans-cinnamate dioxygenase ferredoxin reductase component: BYI23_D012580, BYI23_D012650, BYI23_D006370, BYI23_D003200, BYI23_C011280, BYI23_D004930; 3-phenylpropionate/trans-cinnamate dioxygenase ferredoxin component: BYI23_D006380, BYI23_C011400, BYI23_C013140, BYI23_D006900.
  Phenylacetyl-CoA => Phenylacetic acid. Phenylacetyl-CoA + H2O <=> Phenylacetic acid + CoA (R09840, EC 3.1.2.-). Catalysed by acyl-CoA thioesterase: paaI (BYI23_A023070).
  Phenyllactate <=> Phenylpyruvate. Phenyllactate + NAD+ <=> Phenylpyruvate + NADH + H+ (R01370, EC 1.1.1.237). Catalysed by hydroxycarboxylate dehydrogenase B: BYI23_B006540.
  Phenylpyruvate <=> L-Phenylalanine. L-Phenylalanine + 2-Oxoglutarate <=> Phenylpyruvate + L-Glutamate (R00694, EC 2.6.1.57, 2.6.1.9). Catalysed by histidinol-phosphate aminotransferase: BYI23_A002450, BYI23_D004760, BYI23_A023710; aromatic-amino-acid transaminase: BYI23_A009130, BYI23_D002020, BYI23_D013220.
  D-Phenylalanine => Phenylpyruvate. D-Phenylalanine + H2O + Quinone <=> Phenylpyruvate + Ammonia + Hydroquinone (R01374, EC 1.4.5.1). Catalysed by D-amino-acid dehydrogenase: BYI23_C004050, BYI23_A019670.
  Phenylpyruvate => 2-Hydroxyphenylacetate. Phenylpyruvate + Oxygen <=> 2-Hydroxyphenylacetate + CO2 (R01372, EC 1.13.11.27). Catalysed by 4-hydroxyphenylpyruvate dioxygenase: BYI23_A024750, BYI23_B005450.
  Phenylacetaldehyde <=> Phenylacetic acid. Phenylacetaldehyde + NAD+ + H2O <=> Phenylacetic acid + NADH + H+ (R02536, EC 1.2.1.39). Catalysed by phenylacetaldehyde dehydrogenase: BYI23_B006070, BYI23_D012550.
  D-Phenylalanine <=> Phenylpyruvate. D-Phenylalanine + 2-Oxoglutarate <=> Phenylpyruvate + D-Glutamate (R01582, EC 2.6.1.21). Catalysed by D-alanine transaminase: BYI23_A001610.
  2-Phenylacetamide => Phenylacetic acid. 2-Phenylacetamide + H2O <=> Phenylacetic acid + Ammonia (R02540, EC 3.5.1.4). Catalysed by amidase: BYI23_C000410, BYI23_D000510, BYI23_C001580, BYI23_D008000, BYI23_A013850, BYI23_B005900, BYI23_C008760, BYI23_D005290, BYI23_D005330.
  L-Phenylalanine => 2-Phenylacetamide. L-Phenylalanine + Oxygen <=> 2-Phenylacetamide + CO2 (R00698, EC 1.11.1.21). Catalysed by catalase-peroxidase: BYI23_D013020.
  Phenyllactate <=> Phenylpyruvate. Phenyllactate + NADP+ <=> Phenylpyruvate + NADPH + H+ (R01371, EC 1.1.1.237). Catalysed by hydroxycarboxylate dehydrogenase B: BYI23_B006540.
